guanosine deoxyribonucleotides de novo biosynthesis I

Organism: Capsella grandiflora
Source: CgrandifloraCyc enzyme list, placed on PMN pathways by enzyme name (computationally predicted pathway/genome database)

Reaction steps:
1. GDP + a reduced thioredoxin => dGDP + an oxidized thioredoxin + H2O (EC 1.17.4.1; GDPREDUCT-RXN)
   enzyme: ribonucleoside-diphosphate reductase, encoded by Cagra.0076s0001, Cagra.2374s0031, Cagra.0026s0078, Cagra.5650s0001
2. ATP + dGDP => ADP + dGTP (EC 2.7.4.6; DGDPKIN-RXN)
   no enzyme is linked to this step in the database

Genes (4): Cagra.0076s0001, Cagra.2374s0031, Cagra.0026s0078, Cagra.5650s0001

Identifier: PWY-7226
Pathway class: Guanosine Deoxyribonucleotide De Novo Biosynthesis
Part of: superpathway of purine nucleotides de novo biosynthesis I; superpathway of guanosine nucleotides de novo biosynthesis I
Linked pathways: GDP -> guanosine ribonucleotides de novo biosynthesis
Evidence in the reference record: experimental

Summary (from the reference record of this pathway):
Once the ribonucleoside GDP is formed (see guanosine ribonucleotides de novo biosynthesis), it can be reduced to the deoxy form dGDP by the enzyme ribonucleoside diphosphate reductase. This enzyme can only accept ribonucleoside diphosphates, and are inacative with the mono- or triphosphate forms. dGDP is phosphorylated to the DNA precursor dGTP by the broad-substrate range nucleoside diphosphate kinase. This pathway is universal, and is found in archaea, bacteria, plants, fungi and animals.
